Streptomycin biosynthesis - Paracoccus zhejiangensis
KEGG pathway pzh00521
Organism: Paracoccus zhejiangensis (Prokaryotes > Bacteria > Alphaproteobacteria > Paracoccus)
The steps and any description are KEGG's general ones. This genome's genes are matched to them by orthology.
Class: Metabolism > Biosynthesis of other secondary metabolites

Streptomycin is an aminocyclitol-aminoglycoside antibiotic produced by Streptomyces griseus. Streptomycin consists of aminocyclitol (streptidine), 6-deoxyhexose (streptose), and N-methyl-L-glucosamine moieties, which are formed by independent biosynthetic pathways. All of the moieties are derived from D-glucose. The streptidine moiety is synthesized via myo-inositol, which is then oxidized at C-1 and transaminated to give scyllo-inosamine. After phosphorylation, the compound is transamidinated by arginine. The same procedure is repeated at the C-3 position. The streptose moiety is made from D-glucose via a dTDP-glucose pathway. The exact biosynthetic route for the N-methyl-L-glucosamine moiety is unknown, though the biosynthetic gene cluster have been proposed.

dTDP-L-Rha biosynthesis, Glc-1P => dTDP-L-Rha (module M00793, complete in this genome)
(1) D-Glucose 1-phosphate => dTDP-glucose. dTTP + D-Glucose 1-phosphate <=> Diphosphate + dTDP-glucose (R02328, EC 2.7.7.24). Catalysed by glucose-1-phosphate thymidylyltransferase: rfbA (CX676_17260).
(2) dTDP-glucose => dTDP-4-oxo-6-deoxy-D-glucose. dTDP-glucose <=> dTDP-4-oxo-6-deoxy-D-glucose + H2O (R06513, EC 4.2.1.46). Catalysed by dTDP-glucose 4,6-dehydratase: rfbB (CX676_17250).
(3) dTDP-4-oxo-6-deoxy-D-glucose <=> dTDP-4-dehydro-beta-L-rhamnose (R06514, EC 5.1.3.13). Catalysed by dTDP-4-dehydrorhamnose 3,5-epimerase: rfbC (CX676_17245).
(4) dTDP-4-dehydro-beta-L-rhamnose => dTDP-L-rhamnose. dTDP-L-rhamnose + NADP+ <=> dTDP-4-dehydro-beta-L-rhamnose + NADPH + H+ (R02777, EC 1.1.1.133). Catalysed by dTDP-4-dehydrorhamnose reductase: rfbD (CX676_17255).

Further reactions
  D-Glucose 1-phosphate <=> D-Glucose 6-phosphate (R08639, EC 5.4.2.2). Catalysed by phosphoglucomutase: CX676_17165.
  1D-myo-Inositol 3-phosphate => myo-Inositol. 1D-myo-Inositol 3-phosphate + H2O <=> myo-Inositol + Orthophosphate (R01187, EC 3.1.3.25). Catalysed by myo-inositol-1(or 4)-monophosphatase: CX676_02045, CX676_09620, CX676_13825.
  myo-Inositol => 2,4,6/3,5-Pentahydroxycyclohexanone. myo-Inositol + NAD+ <=> 2,4,6/3,5-Pentahydroxycyclohexanone + NADH + H+ (R01183, EC 1.1.1.18). Catalysed by myo-inositol 2-dehydrogenase / D-chiro-inositol 1-dehydrogenase: CX676_09890.
  D-Glucose => D-Glucose 6-phosphate. ATP + D-Glucose <=> ADP + D-Glucose 6-phosphate (R00299, EC 2.7.1.2). Catalysed by glucokinase: CX676_13850.

Modules complete in this genome
  dTDP-L-Rha biosynthesis, Glc-1P => dTDP-L-Rha (M00793)
